A KEGG organism pathway
Organism: Desulfovibrio ferrophilus (Prokaryotes > Bacteria > Thermodesulfobacteriota > Desulfovibrio)
Derived from the reference map by orthology, which does not show that the pathway is active here.

Reactions:
- L-Histidine <=> D-Histidine (R12313, EC 5.1.1.24). Catalysed by histidine racemase: DFE_2755.
- L-Alanine <=> D-Alanine (R00401, EC 5.1.1.1). Catalysed by alanine racemase: alr (DFE_1228).
- D-Alanine => D-Alanyl-D-alanine. ATP + 2 D-Alanine <=> ADP + Orthophosphate + D-Alanyl-D-alanine (R01150, EC 6.3.2.4). Catalysed by D-alanine-D-alanine ligase: DFE_1266, DFE_1362, DFE_1363.
- L-Aspartate <=> D-Aspartate (R00491, EC 5.1.1.13). Catalysed by aspartate racemase: DFE_2152.
- D-Glutamine => D-Glutamate. D-Glutamine + H2O <=> D-Glutamate + Ammonia (R01579, EC 3.5.1.2). Catalysed by phosphoribosylformylglycinamidine synthase subunit PurQ / glutaminase: DFE_0840.
- D-Glutamate => UDP-N-acetylmuramoyl-L-alanyl-D-glutamate. ATP + UDP-N-acetylmuramoyl-L-alanine + D-Glutamate <=> ADP + Orthophosphate + UDP-N-acetylmuramoyl-L-alanyl-D-glutamate (R02783, EC 6.3.2.9). Catalysed by UDP-N-acetylmuramoylalanine--D-glutamate ligase: murD (DFE_1820).
- L-Glutamate <=> D-Glutamate (R00260, EC 5.1.1.3). Catalysed by glutamate racemase: DFE_0625.
- L-Ornithine <=> D-Ornithine (R00672, EC 5.1.1.12). Catalysed by ornithine racemase: DFE_3152.
- LL-2,6-Diaminoheptanedioate <=> meso-2,6-Diaminoheptanedioate (R02735, EC 5.1.1.7). Catalysed by diaminopimelate epimerase: DFE_0858, DFE_1527.
- meso-2,6-Diaminoheptanedioate => L-Lysine. meso-2,6-Diaminoheptanedioate <=> L-Lysine + CO2 (R00451, EC 4.1.1.20). Catalysed by diaminopimelate decarboxylase: DFE_0950, DFE_1876, DFE_2360.

Compounds on the reference map, across all species:
Pyruvate; L-Glutamate; 2-Oxoglutarate; Oxaloacetate; Glycine; L-Alanine; L-Lysine; L-Aspartate; L-Arginine; L-Glutamine; L-Serine; L-Methionine; L-Ornithine; L-Phenylalanine; Acetaldehyde; L-Cysteine; D-Alanine; Putrescine; L-Histidine; L-Proline; Phenylpyruvate; L-Threonine; D-Glutamate; D-Aspartate; 5-Aminopentanoate; 2,5-Dioxopentanoate; D-Ornithine; N-Acetyl-L-glutamate; LL-2,6-Diaminoheptanedioate; meso-2,6-Diaminoheptanedioate; UDP-N-acetylmuramoyl-L-alanyl-D-glutamate; D-Lysine; D-Serine; D-Proline; D-Arginine; D-Cysteine; D-Glutamine; D-Threonine; D-Methionine; D-Alanyl-D-alanine; 5-Amino-2-oxopentanoic acid; Hydroxyproline; 4-Methylthio-2-oxobutanoic acid; Bacitracin; Cadaverine; D-Lombricine; 5-Oxo-D-proline; D-Phenylalanine; N-Phospho-D-lombricine; 6-Amino-2-oxohexanoate; 2-Amino-4-oxopentanoic acid; cis-4-Hydroxy-D-proline; 1-Pyrroline-2-carboxylate; 5-Guanidino-2-oxopentanoate; 5-D-Glutamyl-D-glutamyl-peptide; (2R,4S)-2,4-Diaminopentanoate; O-D-Alanyl-poly(ribitol phosphate); 1-Pyrroline-4-hydroxy-2-carboxylate; D-Alanyl-alanyl-poly(glycerolphosphate); (2R,5S)-2,5-Diaminohexanoate; N-Acetyl-D-phenylalanine; 2-Amino-5-oxohexanoate; Linatine; 2-Oxo-4-hydroxy-5-aminovalerate; Pyrrole-2-carboxylate; D-Histidine; Staphylopine; (2S)-2-Amino-4-{[(1R)-1-carboxy-2-(1H-imidazol-4-yl)ethyl]amino}butanoate; N-Acetyl-D-glutamate

Name of this pathway: D-Amino acid metabolism - Desulfovibrio ferrophilus
KEGG pathway dfl00470
Class: Metabolism > Metabolism of other amino acids

Related pathways:
- Glycolysis / Gluconeogenesis; Citrate cycle (TCA cycle); Alanine, aspartate and glutamate metabolism; Glycine, serine and threonine metabolism; Cysteine and methionine metabolism; Lysine biosynthesis; Lysine degradation; Arginine and proline metabolism; Histidine metabolism; Phenylalanine metabolism; Peptidoglycan biosynthesis; Pyruvate metabolism
